# Protein homeostasis > ubiquitin-proteasome system > ubiquitin-fold protein conjugation > Cullin-based ubiquitylation complexes > CUL4-DDB1 E3 ubiquitin ligase complexes > COP10-DET1 module

Organism: Eucalyptus grandis
Source: MapMan bin assignment (PLAZA 5.0)

Protein homeostasis > ubiquitin-proteasome system > ubiquitin-fold protein conjugation > Cullin-based ubiquitylation complexes > CUL4-DDB1 E3 ubiquitin ligase complexes > COP10-DET1 module > regulator component DET1 (1):
LOC104444547

Identifier: 19.2.2.8.3.3
Parent bin: Protein homeostasis > ubiquitin-proteasome system > ubiquitin-fold protein conjugation > Cullin-based ubiquitylation complexes > CUL4-DDB1 E3 ubiquitin ligase complexes
Child terms with annotated genes: Protein homeostasis > ubiquitin-proteasome system > ubiquitin-fold protein conjugation > Cullin-based ubiquitylation complexes > CUL4-DDB1 E3 ubiquitin ligase complexes > COP10-DET1 module > regulator component DET1 (1)
